Organism: Citrus clementina. PlantSEED functional roles with their genes and reactions; genes were assigned by protein similarity to curated Arabidopsis enzymes.

Hydroxymethylpyrimidine kinase (EC 2.7.1.49)
  genes: Ciclev10000782m
  ATP + Toxopyrimidine <=> ADP + H+ + 4-Amino-5-phosphomethyl-2-methylpyrimidine
Hydroxyethylthiazole kinase (EC 2.7.1.50)
  genes: Ciclev10005609m
  ATP + 4-Methyl-5--2-hydroxyethyl-thiazole <=> ADP + H+ + 4-Methyl-5--2-phosphoethyl-thiazole
Thiamin-phosphate pyrophosphorylase (EC 2.5.1.3)
  genes: Ciclev10000782m
  H+ + 4-Methyl-5--2-phosphoethyl-thiazole + 4-Amino-2-methyl-5-diphosphomethylpyrimidine <=> PPi + Thiamine phosphate
  ADP + 4-Amino-2-methyl-5-diphosphomethylpyrimidine => ATP + 4-Amino-5-phosphomethyl-2-methylpyrimidine
Thiamin pyrophosphokinase (EC 2.7.6.2)
  genes: Ciclev10021279m
  ATP + Thiamin <=> AMP + TPP
Hydroxymethylpyrimidine phosphate kinase ThiD (EC 2.7.4.7)
  genes: Ciclev10000782m
  ADP + 4-Amino-2-methyl-5-diphosphomethylpyrimidine => ATP + 4-Amino-5-phosphomethyl-2-methylpyrimidine
Hydroxymethylpyrimidine phosphate synthase ThiC (EC 4.1.99.17)
  genes: Ciclev10027988m
  S-Adenosyl-L-methionine + AIR => Formate + L-Methionine + 2 H+ + CO + 4-Amino-5-phosphomethyl-2-methylpyrimidine + 5'-Deoxyadenosine
Thiazole biosynthetic enzyme Thi4
  genes: Ciclev10024231m, Ciclev10015727m, Ciclev10008765m
  H2O + 2-carboxylate-4-methyl-5-beta-(ethyl adenosine 5-diphosphate) thiazole => CO2 + AMP + H+ + 4-Methyl-5--2-phosphoethyl-thiazole
  NAD + Glycine + L-Cysteine => 3 H2O + L-Alanine + Nicotinamide + 2-carboxylate-4-methyl-5-beta-(ethyl adenosine 5-diphosphate) thiazole

PlantSEED subsystem: Thiamin biosynthesis.
Class: Cofactors
MetaCyc pathways covered: 4-amino-2-methyl-5-diphosphomethylpyrimidine biosynthesis; thiamine diphosphate biosynthesis IV (eukaryotes); thiazole biosynthesis III (eukaryotes); hydroxymethylpyrimidine salvage